Organism: Macaca mulatta

Ligands in cell-cell communication lists:
- AGRN: listed by ConnectomeDB2025; inferred from the human pair; PMID 11865065
- COL18A1: listed by ConnectomeDB2025; inferred from the human pair; PMID 11865065
- GPC4: listed by ConnectomeDB2025; inferred from the human pair; PMID 29934346
- LRFN4: listed by ConnectomeDB2025; inferred from the human pair; PMID 26321637
- LRFN5: listed by ConnectomeDB2025; inferred from the human pair; PMID 27225731
- LRRC4B: listed by ConnectomeDB2025; inferred from the human pair; PMID 20139422, 23345436, 29934346
- LRRTM4: listed by ConnectomeDB2025; inferred from the human pair; PMID 25624497
- NTRK3: listed by ConnectomeDB2025; inferred from the human pair; PMID 21262467
- OMG: listed by ConnectomeDB2025; inferred from the human pair; PMID 36178190
- SLITRK1: listed by ConnectomeDB2025; inferred from the human pair; PMID 23345436, 29934346
- SLITRK2: listed by ConnectomeDB2025; inferred from the human pair; PMID 23345436
- SLITRK3: listed by ConnectomeDB2025; inferred from the human pair; PMID 23345436
- SLITRK6: listed by ConnectomeDB2025; inferred from the human pair; PMID 29934346

Receptor: PTPRS